MapMan bin: Cell wall organisation > hemicellulose > xylan > biosynthesis > xylosyltransferase activities > xylosyltransferase (IRX10)
Species: Utricularia gibba
Database: MapMan bin assignment (PLAZA 5.0)
Identifier: 21.2.2.1.3.2
Parent bin: Cell wall organisation > hemicellulose > xylan > biosynthesis > xylosyltransferase activities

Genes assigned to this bin (3):
- unitig_8.g2893
- unitig_21.g20341
- unitig_62.g23576
